Cytoskeleton organisation > actin and tubulin folding > Prefoldin co-chaperone complex > component PFD5
Pisum sativum, MapMan bin assignment (PLAZA 5.0)

Identifier: 20.3.2.5
Parent bin: Cytoskeleton organisation > actin and tubulin folding > Prefoldin co-chaperone complex

Genes assigned to this bin (1):
- Psat6g233960
